AGORA2 Flavonifractor plautii ERR1022446: Galactose metabolism
Organism: Flavonifractor plautii ERR1022446
3 reactions and 3 genes.

reaction | equation | compartment | EC | gene rule | PMID
UTP-Glucose-1-Phosphate Uridylyltransferase | D-Glucose 1-phosphate + H+ + UTP <-> Diphosphate + UDPglucose | cytosol | 2.7.7.9 | ERR1022446.contigs.RAST.CDS.1662 | -
UDPglucose 4-Epimerase | UDPglucose <-> UDP-D-galactose(2-) | cytosol | 5.1.3.2 | ERR1022446.contigs.RAST.CDS.3748 | -
Tagatose-bisphosphate aldolase | D-Tagatose 1,6-biphosphate <-> Dihydroxyacetone phosphate + Glyceraldehyde 3-phosphate | cytosol | 4.1.2.40 | ERR1022446.contigs.RAST.CDS.2041 | -